One subsystem of EMBL GEMs Streptomyces cacaoi subsp cacaoi NRRL B 1220, a genome-scale metabolic model of Streptomyces cacaoi subsp cacaoi NRRL B 1220: 6 reactions and 8 genes.
The model file names no subsystems; reactions are grouped by the subsystem or pathway that their identifiers have in BiGG, VMH, KEGG or MetaCyc, so a group may be only a fragment of its pathway.

1. Lysine oxygenase, EC 1.13.12.2
   L-Lysine + O2 → CO2 + H+ + H2O + 5-Aminopentanamide  (cytosol)
   Genes: SCA03_RS16495 [WP_086817600_1]

2. APENTAMAH, EC 3.5.1.30
   H2O + 5-Aminopentanamide → 5-Aminopentanoate + Ammonia  (cytosol)
   Genes: SCA03_RS31325 [WP_086815218_1]

3. 5-aminopentanoate:2-oxoglutarate aminotransferase, EC 2.6.1.48
   2-Oxoglutarate + 5-Aminopentanoate ⇌ L-Glutamate + 5-Oxopentanoate  (cytosol)
   Genes: SCA03_RS04715 [WP_030878419_1]

4. Glutarate-semialdehyde:NAD+ oxidoreductase, EC 1.2.1.20
   H2O + NAD+ + 5-Oxopentanoate → 2 H+ + NADH + Glutarate  (cytosol)
   Genes: SCA03_RS32760 [WP_016472377_1] or SCA03_RS20780 [WP_030887290_1]

5. Glutaryl-CoA synthetase, EC 6.2.1.6
   ATP + CoA + Glutarate → ADP + Phosphate + Glutaryl-CoA  (cytosol)
   Genes: SCA03_RS12500 [WP_086817051_1]

6. Glutaryl-CoA dehydrogenase (citosol), EC 1.3.99.7
   FAD + H+ + Glutaryl-CoA → Crotonoyl-CoA + CO2 + FADH2  (cytosol)
   Genes: SCA03_RS27425 [WP_030876614_1] or WP_086815468.1

Subsystem: Lysine metabolism